Hydrogen sulfide biosynthesis in Nonlabens spongiae

Class: Sulfur metabolism. Proteins placed by automatic annotation (unreviewed entries).

Sub-pathway: sulfite from sulfate
Step 2 of 3: adenylyl-sulfate kinase (EC 2.7.1.25). Genes: cysC (BST97_15510, A0A1W6MP88)
  adenosine 5'-phosphosulfate + ATP = 3'-phosphoadenylyl sulfate + ADP + H(+) [RHEA:24152]
